MapMan bin: Vesicle trafficking > post-Golgi trafficking > target membrane fusion > membrane fusion complexes > Qc-type SNARE components > SFT12-group component
Species: Marchantia polymorpha
Database: MapMan bin assignment (PLAZA 5.0)
Identifier: 22.3.5.1.4.5
Parent bin: Vesicle trafficking > post-Golgi trafficking > target membrane fusion > membrane fusion complexes > Qc-type SNARE components

Genes assigned to this bin (1):
- Mapoly0006s0109
